AGORA2 Blautia faecis ERR2221099: Nucleotide salvage pathway
Organism: Blautia faecis ERR2221099
4 reactions and 3 genes.

1. Adenine Phosphoribosyltransferase (ADPT), EC 2.4.2.7, 2.4.2.8
   Adenine + 5-Phospho-alpha-D-ribose 1-diphosphate → AMP + Diphosphate  (cytosol)
   Genes: ERR2221099.contigs.RAST.CDS.85
   Rhea 16612; KEGG R00190; MetaNetX MNXR95482

2. Guanine Phosphoribosyltransferase (GUAPRT), EC 2.4.2.22, 2.4.2.7, 2.4.2.8
   Guanine + 5-Phospho-alpha-D-ribose 1-diphosphate → GMP + Diphosphate  (cytosol)
   Genes: ERR2221099.contigs.RAST.CDS.2324
   Rhea 25427; KEGG R01229; MetaNetX MNXR100409

3. Hypoxanthine Phosphoribosyltransferase (Hypoxanthine) (HXPRT), EC 2.4.2.8
   Hypoxanthine + 5-Phospho-alpha-D-ribose 1-diphosphate → IMP + Diphosphate  (cytosol)
   Genes: ERR2221099.contigs.RAST.CDS.2324
   Rhea 17976; KEGG R01132; MetaNetX MNXR100752

4. uracil phosphoribosyltransferase (UPPRT), EC 2.4.2.9
   5-Phospho-alpha-D-ribose 1-diphosphate + uracil → Diphosphate + UMP  (cytosol)
   Genes: unknown gene and ERR2221099.contigs.RAST.CDS.719
   KEGG R00966; MetaNetX MNXR105142